# Cysteine and methionine metabolism - Lactobacillus xylocopicola
KEGG pathway lxo00270
Organism: Lactobacillus xylocopicola (Prokaryotes > Bacteria > Bacilli > Lactobacillus)
Projected from a reference pathway through KEGG orthologs, so not all of it need apply to this organism.
Class: Metabolism > Amino acid metabolism

## Reactions
* L-Methionine => S-Adenosyl-L-methionine. Orthophosphate + Diphosphate + S-Adenosyl-L-methionine <=> ATP + L-Methionine + H2O (R00177, EC 2.5.1.6). Catalysed by S-adenosylmethionine synthetase: metK (KIM322_10460).
* 5'-Methylthioadenosine => 5-Methylthio-D-ribose. 5'-Methylthioadenosine + H2O <=> Adenine + 5-Methylthio-D-ribose (R01401, EC 3.2.2.9). Catalysed by adenosylhomocysteine nucleosidase: KIM322_06710.
* L-Aspartate => 4-Phospho-L-aspartate. ATP + L-Aspartate <=> ADP + 4-Phospho-L-aspartate (R00480, EC 2.7.2.4). Catalysed by aspartate kinase: KIM322_14530.
* 4-Phospho-L-aspartate => L-Aspartate 4-semialdehyde. L-Aspartate 4-semialdehyde + Orthophosphate + NADP+ <=> 4-Phospho-L-aspartate + NADPH + H+ (R02291, EC 1.2.1.11). Catalysed by aspartate-semialdehyde dehydrogenase: asd (KIM322_14460).
* L-Cystathionine => L-Homocysteine. L-Cystathionine + H2O <=> L-Homocysteine + Ammonia + Pyruvate (R01286, EC 4.4.1.13). Catalysed by cysteine-S-conjugate beta-lyase: KIM322_14640.
* S-Adenosyl-L-homocysteine => S-Ribosyl-L-homocysteine. S-Adenosyl-L-homocysteine + H2O <=> S-Ribosyl-L-homocysteine + Adenine (R00194, EC 3.2.2.9). Catalysed by adenosylhomocysteine nucleosidase: KIM322_06710.
* 2-Oxobutanoate <=> (S)-2-Aminobutanoate. (S)-2-Aminobutanoate + 2-Oxoglutarate <=> 2-Oxobutanoate + L-Glutamate (R10991, EC 2.6.1.42). Catalysed by branched-chain amino acid aminotransferase: ilvE (KIM322_14730).
* L-Cysteine <=> Pyruvate. L-Cysteine + H2O <=> Hydrogen sulfide + Pyruvate + Ammonia (R00782, EC 4.4.1.13). Catalysed by cysteine-S-conjugate beta-lyase: KIM322_14640.
* Mercaptopyruvate => 3-Mercaptolactate. 3-Mercaptolactate + NAD+ <=> Mercaptopyruvate + NADH + H+ (R03104, EC 1.1.1.27). Catalysed by L-lactate dehydrogenase: hicD2 (KIM322_02460), ldh2 (KIM322_08240).
* L-Cysteine <=> D-Cysteine (R00903, EC 5.1.1.10). Catalysed by amino-acid racemase: KIM322_00430.
* L-Cystine => Thiocysteine. L-Cystine + H2O <=> Pyruvate + Ammonia + Thiocysteine (R02408, EC 4.4.1.13). Catalysed by cysteine-S-conjugate beta-lyase: KIM322_14640.
